# Arginine biosynthesis - Rhizobium etli bv. mimosae Mim1
KEGG pathway rel00220
Organism: Rhizobium etli bv. mimosae Mim1 (Prokaryotes > Bacteria > Alphaproteobacteria > Rhizobium)
Projected from a reference pathway through KEGG orthologs, so not all of it need apply to this organism.
Class: Metabolism > Amino acid metabolism

Ornithine biosynthesis, glutamate => ornithine (module M00028, complete in this genome):
(1) L-Glutamate => N-Acetyl-L-glutamate. Acetyl-CoA + L-Glutamate <=> CoA + N-Acetyl-L-glutamate (R00259, EC 2.3.1.1). Catalysed by glutamate N-acetyltransferase / amino-acid N-acetyltransferase: argJ (REMIM1_CH03851).
(2) N-Acetyl-L-glutamate => N-Acetyl-L-glutamate 5-phosphate. ATP + N-Acetyl-L-glutamate <=> ADP + N-Acetyl-L-glutamate 5-phosphate (R02649, EC 2.7.2.8). Catalysed by acetylglutamate kinase: argB (REMIM1_CH00437).
(3) N-Acetyl-L-glutamate 5-phosphate => N-Acetyl-L-glutamate 5-semialdehyde. N-Acetyl-L-glutamate 5-semialdehyde + Orthophosphate + NADP+ <=> N-Acetyl-L-glutamate 5-phosphate + NADPH + H+ (R03443, EC 1.2.1.38). Catalysed by N-acetyl-gamma-glutamyl-phosphate reductase: argC (REMIM1_CH01581).
(4) N-Acetyl-L-glutamate 5-semialdehyde => N-Acetylornithine. N-Acetylornithine + 2-Oxoglutarate <=> N-Acetyl-L-glutamate 5-semialdehyde + L-Glutamate (R02283, EC 2.6.1.11). Catalysed by acetylornithine/N-succinyldiaminopimelate aminotransferase: argD (REMIM1_CH00527).
(5) N-Acetylornithine => L-Ornithine. N-Acetylornithine + H2O <=> Acetate + L-Ornithine (R00669, EC 3.5.1.16). Catalysed by acetylornithine deacetylase: argE-2 (REMIM1_PF00579), argE-1 (REMIM1_PE00487). Alternatively: N-Acetylornithine + L-Glutamate <=> L-Ornithine + N-Acetyl-L-glutamate (R02282, EC 2.3.1.35). Catalysed by glutamate N-acetyltransferase / amino-acid N-acetyltransferase: argJ.

Arginine biosynthesis, ornithine => arginine (module M00844, complete in this genome):
(1) Carbamoyl phosphate + L-Ornithine => L-Citrulline. Carbamoyl phosphate + L-Ornithine <=> Orthophosphate + L-Citrulline (R01398, EC 2.1.3.3). Catalysed by ornithine carbamoyltransferase: argF (REMIM1_CH00528).
(2) L-Citrulline + L-Aspartate => N-(L-Arginino)succinate. ATP + L-Citrulline + L-Aspartate <=> AMP + Diphosphate + N-(L-Arginino)succinate (R01954, EC 6.3.4.5). Catalysed by argininosuccinate synthase: argG-1 (REMIM1_CH02621), argG-2 (REMIM1_CH04017).
(3) N-(L-Arginino)succinate => L-Arginine + Fumarate. N-(L-Arginino)succinate <=> Fumarate + L-Arginine (R01086, EC 4.3.2.1). Catalysed by argininosuccinate lyase: argH (REMIM1_CH03880).

Further reactions:
- N-Acetyl-L-citrulline => L-Citrulline. N-Acetyl-L-citrulline + H2O <=> Acetate + L-Citrulline (R09107, EC 3.5.1.16). Catalysed by acetylornithine deacetylase: argE-2, argE-1.
- Ammonia => L-Glutamine. ATP + L-Glutamate + Ammonia <=> ADP + Orthophosphate + L-Glutamine (R00253, EC 6.3.1.2). Catalysed by glutamine synthetase: REMIM1_CH01322, REMIM1_CH00719, glnA (REMIM1_CH02110), REMIM1_CH02937, glnII (REMIM1_CH03153).
- L-Arginine => L-Ornithine + Urea. L-Arginine + H2O <=> L-Ornithine + Urea (R00551, EC 3.5.3.1). Catalysed by arginase: arcB (REMIM1_CH03940).
- L-Glutamate <=> Ammonia. L-Glutamate + NAD+ + H2O <=> 2-Oxoglutarate + Ammonia + NADH + H+ (R00243, EC 1.4.1.2, 1.4.1.3). Catalysed by glutamate dehydrogenase (NAD(P)+): REMIM1_PF00167, REMIM1_PC00072, REMIM1_PC00130, REMIM1_PE00253; glutamate dehydrogenase: gdhB (REMIM1_CH04223).
- L-Glutamate <=> Ammonia. L-Glutamate + NADP+ + H2O <=> 2-Oxoglutarate + Ammonia + NADPH + H+ (R00248, EC 1.4.1.3). Catalysed by glutamate dehydrogenase (NAD(P)+): REMIM1_PF00167, REMIM1_PC00072, REMIM1_PC00130, REMIM1_PE00253.
- L-Glutamine => Ammonia. L-Glutamine + H2O <=> L-Glutamate + Ammonia (R00256, EC 3.5.1.2). Catalysed by glutaminase: glsA (REMIM1_CH02321); phosphoribosylformylglycinamidine synthase subunit PurQ / glutaminase: purQ (REMIM1_CH02291).
- Urea <=> Urea-1-carboxylate. ATP + Urea + HCO3- <=> ADP + Orthophosphate + Urea-1-carboxylate (R00774, EC 6.3.4.6). Catalysed by urea/guanidine carboxylase: REMIM1_PD00120.
- Urea-1-carboxylate => CO2. Urea-1-carboxylate + H2O <=> 2 CO2 + 2 Ammonia (R00005, EC 3.5.1.54). Catalysed by allophanate hydrolase: REMIM1_PD00119.
- Urea => Ammonia + HCO3-. Urea + 2 H2O <=> HCO3- + 2 Ammonia (R13420, EC 3.5.1.5). Catalysed by urease subunit alpha: ureC (REMIM1_CH03365); urease subunit beta: ureB (REMIM1_CH03368); urease subunit gamma: ureA (REMIM1_CH03370).
- 2-Oxoglutarate => L-Glutamate. L-Aspartate + 2-Oxoglutarate <=> Oxaloacetate + L-Glutamate (R00355, EC 2.6.1.1). Catalysed by aspartate aminotransferase: aatA-1 (REMIM1_CH03040), aatA-2 (REMIM1_PF00156), aatA-3 (REMIM1_PF00168).

Modules complete in this genome:
- Ornithine biosynthesis, glutamate => ornithine (M00028)
- Arginine biosynthesis, ornithine => arginine (M00844)
